Nucleocytoplasmic transport - Phycodurus eques (leafy seadragon)
KEGG pathway pee03013
Organism: Phycodurus eques (leafy seadragon) (Eukaryotes > Animals > Fishes > other Teleostei)
Projected from a reference pathway through KEGG orthologs, so not all of it need apply to this organism.
Class: Genetic Information Processing > Translation

[Genes]
* 133395929: elongation factor 1-alpha-like [K03231]
* 133396116: elongation factor 1-alpha [K03231]
* eef1a1l3 (133396254): elongation factor 1-alpha-like [K03231]
* 133409463: elongation factor 1-alpha 1 [K03231]
* senp2 (133413124): sentrin-specific protease 2 isoform X1 [K03345; EC 3.4.22.68]
* nmd3 (133405080): 60S ribosomal export protein NMD3 [K07562]
* ran (133407881): GTP-binding nuclear protein Ran [K07936]
* tprb (133405972): nucleoprotein TPR [K09291]
* 133411355: nucleoprotein TPR [K09291]
* 133414694: ubiquitin-conjugating enzyme E2 I [K10577]
* ube2ib (133417780): ubiquitin-conjugating enzyme E2 I [K10577]
* sumo1 (133403060): small ubiquitin-related modifier 1 isoform X1 [K12160]
* sumo2a (133404238): small ubiquitin like modifier 2a [K12160]
* 133410721: small ubiquitin-related modifier 3-like [K12160]
* sumo3a (133412570): small ubiquitin-related modifier 3-like isoform X1 [K12160]
* 133415481: small ubiquitin-related modifier 2 isoform X1 [K12160]
* ranbp2 (133410298): E3 SUMO-protein ligase RanBP2 isoform X1 [K12172; EC 2.3.2.-]
* acin1b (133397609): LOW QUALITY PROTEIN: apoptotic chromatin condensation inducer 1b [K12875]
* acin1a (133411424): apoptotic chromatin condensation inducer in the nucleus [K12875]
* rbm8a (133402218): RNA-binding protein 8A isoform X1 [K12876]
* magoh (133406311): protein mago nashi homolog [K12877]
* thoc1 (133411792): THO complex subunit 1 [K12878]
* thoc2 (133415623): THO complex subunit 2 isoform X1 [K12879]
* thoc3 (133407426): THO complex subunit 3 [K12880]
* 133404411: aly\/REF export factor 2-like [K12881]
* alyref (133414709): THO complex subunit 4 [K12881]
* ncbp1 (133407560): LOW QUALITY PROTEIN: nuclear cap-binding protein subunit 1 [K12882]
* ncbp2 (133406162): nuclear cap-binding protein subunit 2 [K12883]
* eif4a3 (133403924): eukaryotic initiation factor 4A-III [K13025; EC 5.6.2.7]
* pnn (133412978): pinin [K13114]
* snupn (133403211): LOW QUALITY PROTEIN: snurportin-1 [K13151]
* srrm1 (133412863): serine\/arginine repetitive matrix protein 1 isoform X1 [K13171]
* thoc5 (133399812): THO complex subunit 5 homolog [K13174]
* thoc6 (133414635): THO complex subunit 6 homolog [K13175]
* thoc7 (133408864): THO complex subunit 7 homolog isoform X1 [K13176]
* sec13 (133408306): protein SEC13 homolog [K14004]
* nxf1a (133407859): nuclear RNA export factor [K14284]
* nxt2 (133407310): NTF2-related export protein 1/2 [K14285]
* xpot (133397388): exportin-T [K14288]
* 133409964: exportin-5 [K14289]
* xpo1b (133409438): exportin-1 [K14290]
* phax (133397247): phosphorylated adapter RNA export protein [K14291]
* kpnb1 (133414609): importin subunit beta-1 [K14293]
* pym1 (133401758): partner of Y14 and mago [K14294]
* nup50 (133397393): nuclear pore complex protein Nup50 [K14295]
* nup153 (133395882): nuclear pore complex protein Nup153 [K14296]
* nup98 (133415867): nuclear pore complex protein Nup98-Nup96 [K14297]
* rae1 (133408544): mRNA export factor [K14298]
* seh1l (133401139): nucleoporin SEH1 isoform X1 [K14299]
* nup133 (133404597): nuclear pore complex protein Nup133 [K14300]
* nup107 (133397198): nuclear pore complex protein Nup107 [K14301]
* nup37 (133397240): nuclear pore complex protein Nup37 [K14302]
* nup160 (133402537): nuclear pore complex protein Nup160 [K14303]
* nup85 (133415480): nuclear pore complex protein Nup85 [K14304]
* nup43 (133417204): nuclear pore complex protein Nup43 [K14305]
* nup62l (133410670): nuclear pore complex protein Nup62 [K14306]
* nup58 (133396299): nucleoporin p58/p45 [K14307]
* nup54 (133413906): nuclear pore complex protein Nup54 [K14308]
* nup93 (133402490): nuclear pore complex protein Nup93 [K14309]
* nup205 (133402767): nuclear pore complex protein Nup205 [K14310]
* nup188 (133414157): nuclear pore complex protein Nup188 [K14311]
* nup155 (133414079): nuclear pore complex protein Nup155 [K14312]
* nup35 (133410648): nuclear pore complex protein Nup53 [K14313]
* nup210 (133409152): nuclear pore complex protein Nup210 [K14314]
* ndc1 (133411910): nucleoporin NDC1 [K14315]
* pom121 (133416376): nuclear pore complex protein Nup121 [K14316]
* nup214 (133413981): nuclear pore complex protein Nup214 [K14317]
* nup88 (133404852): nuclear pore complex protein Nup88 [K14318]
* rangap1b (133395192): Ran GTPase-activating protein 1 [K14319]
* rangap1a (133414410): Ran GTPase-activating protein 1 [K14319]
* aaas (133417030): aladin [K14320]
* nup42 (133395943): nucleoporin-like protein 2 [K14321]
* casc3 (133414860): protein CASC3 [K14323]
* sap18 (133410328): histone deacetylase complex subunit SAP18 [K14324]
* 133415282: RNA-binding protein with serine-rich domain 1 [K14325]
* 133405982: regulator of nonsense transcripts 1-like isoform X1 [K14326; EC 5.6.2.5, 5.6.2.3]
* 133412134: regulator of nonsense transcripts 1 isoform X1 [K14326; EC 5.6.2.5, 5.6.2.3]
* upf2 (133397508): regulator of nonsense transcripts 2 [K14327]
* upf3b (133407571): regulator of nonsense transcripts 3 [K14328]
* upf3a (133411031): regulator of nonsense transcripts 3 [K14328]
* 133395626: importin subunit alpha-6/7 [K15042]
* kpna5 (133401111): importin subunit alpha-6/7 [K15042]
* kpna7 (133404006): importin subunit alpha-1/8 [K15043]
* kpna2 (133415175): importin subunit alpha-1/8 [K15043]
* tnpo3 (133397279): transportin-3 [K15436]
* cse1l (133409106): exportin-2 (importin alpha re-exporter) [K18423]
* xpo7 (133413845): exportin-7 [K18460]
* 133408034: ATP-dependent RNA helicase DDX19B-like isoform X1 [K18655; EC 5.6.2.7]
* ddx19b (133408502): ATP-dependent RNA helicase DDX19B [K18655; EC 5.6.2.7]
* gle1 (133399515): nucleoporin GLE1 [K18723]
* tnpo2b (133404427): transportin-2 [K18727]
* 133414844: transportin-2 [K18727]
* tnpo1 (133414267): transportin-1 [K18752]
* ipo8 (133397230): importin-8 [K18755]
* ipo4 (133396713): importin-4 [K20221]
* ipo5 (133411081): importin-5 [K20222]
* ipo7 (133399376): importin-7 [K20223]
* ipo9 (133409175): importin-9 [K20224]
* tmem33 (133407694): transmembrane protein 33 [K20724]
* kpna4 (133404712): importin subunit alpha-4/3 [K23583]
* kpna3 (133410447): importin subunit alpha-4/3 [K23583]
* kpna1 (133396358): importin subunit alpha-5 [K23940]
* ahctf1 (133397007): protein ELYS [K25129]
* ipo11 (133399910): importin-11 [K25201]
* xpo4 (133411050): exportin-4 [K25203]
* xpo6 (133414740): exportin-6 [K25204]
